A KEGG organism pathway
Organism: Streptomyces solicathayae (Prokaryotes > Bacteria > Actinomycetota > Streptomyces)
Derived from the reference map by orthology, which does not show that the pathway is active here.
Only part of this genome's gene assignments is listed here.

Reactions:
* L-Tyrosine <=> 3-(4-Hydroxyphenyl)pyruvate. L-Tyrosine + 2-Oxoglutarate <=> 3-(4-Hydroxyphenyl)pyruvate + L-Glutamate (R00734, EC 2.6.1.1). Catalysed by aspartate aminotransferase: R2D22_15350.
* Homogentisate => 4-Maleylacetoacetate. Homogentisate + Oxygen <=> 4-Maleylacetoacetate (R02519, EC 1.13.11.5). Catalysed by homogentisate 1,2-dioxygenase: hmgA (R2D22_29455).
* 4-Fumarylacetoacetate => Acetoacetate + Fumarate. Acetoacetate + Fumarate <=> 4-Fumarylacetoacetate + H2O (R01364, EC 3.7.1.2). Catalysed by fumarylacetoacetase: fahA (R2D22_15715).
* Tyramine => 4-Hydroxyphenylacetaldehyde. Tyramine + H2O + Oxygen <=> 4-Hydroxyphenylacetaldehyde + Ammonia + Hydrogen peroxide (R02382, EC 1.4.3.21). Catalysed by primary-amine oxidase: R2D22_08410.
* Dopamine => 3,4-Dihydroxyphenylacetaldehyde. Dopamine + H2O + Oxygen <=> 3,4-Dihydroxyphenylacetaldehyde + Ammonia + Hydrogen peroxide (R04300, EC 1.4.3.21). Catalysed by primary-amine oxidase: R2D22_08410.

This pathway is Tyrosine metabolism - Streptomyces solicathayae.
KEGG pathway ssli00350
Class: Metabolism > Amino acid metabolism
